Pathway: Ribosome - Phalacrocorax carbo (great cormorant)
KEGG pathway pcao03010
Organism: Phalacrocorax carbo (great cormorant) (Eukaryotes > Animals > Birds > other Neoaves)
Derived from the reference map by orthology, which does not show that the pathway is active here.
Class: Genetic Information Processing > Translation

## Genes
- RPSA (104042423): 40S ribosomal protein SA [K02998]
- RPS2 (104048801): 40S ribosomal protein S2 [K02981]
- RPS3 (104042159): 40S ribosomal protein S3 [K02985]
- RPS3A (104040224): 40S ribosomal protein S3a [K02984]
- RPS4X (104044508): 40S ribosomal protein S4 [K02987]
- RPS6 (104049356): 40S ribosomal protein S6 [K02991]
- RPS7 (104053950): 40S ribosomal protein S7 [K02993]
- RPS8 (104050819): 40S ribosomal protein S8 [K02995]
- RPS9 (104050477): 40S ribosomal protein S9 [K02997]
- RPS10 (104040816): 40S ribosomal protein S10 isoform X1 [K02947]
- RPS11 (104053751): 40S ribosomal protein S11 [K02949]
- RPS12 (104040056): 40S ribosomal protein S12 [K02951]
- RPS13 (104044608): 40S ribosomal protein S13 [K02953]
- RPS14 (104040080): 40S ribosomal protein S14 [K02955]
- RPS15A (104040011): 40S ribosomal protein S15a [K02957]
- 104047709: 40S ribosomal protein S15a-like [K02957]
- RPS16 (104047737): 40S ribosomal protein S16 [K02960]
- RPS17 (104040254): 40S ribosomal protein S17 [K02962]
- RPS20 (104039877): 40S ribosomal protein S20 [K02969]
- RPS21 (104050359): LOW QUALITY PROTEIN: 40S ribosomal protein S21-like [K02971]
- RPS23 (104051851): 40S ribosomal protein S23 [K02973]
- RPS24 (104045433): 40S ribosomal protein S24 isoform X1 [K02974]
- RPS25 (104051086): 40S ribosomal protein S25 [K02975]
- RPS27L (104044975): 40S ribosomal protein S27-like [K02978]
- RPS27A (104050278): ubiquitin-40S ribosomal protein S27a [K02977]
- RACK1 (104053660): guanine nucleotide-binding protein subunit beta-2-like 1 [K14753]
- MRPS6 (104048372): 28S ribosomal protein S6, mitochondrial [K02990]
- MRPS7 (104044113): 28S ribosomal protein S7, mitochondrial [K02992]
- MRPS9 (104046346): 28S ribosomal protein S9, mitochondrial [K02996]
- MRPS10 (104040494): 28S ribosomal protein S10, mitochondrial [K02946]
- MRPS11 (104053634): 28S ribosomal protein S11, mitochondrial [K02948]
- MRPS14 (104039692): 28S ribosomal protein S14, mitochondrial [K02954]
- MRPS15 (104044384): 28S ribosomal protein S15, mitochondrial [K02956]
- MRPS17 (104045488): 28S ribosomal protein S17, mitochondrial [K02961]
- MRPS18C (104041201): 28S ribosomal protein S18c, mitochondrial [K02963]
- MRPS18A (104048204): 28S ribosomal protein S18a, mitochondrial [K02963]
- MRPS22 (104043466): 28S ribosomal protein S22, mitochondrial [K17401]
- MRPS23 (104040717): 28S ribosomal protein S23, mitochondrial [K17402]
- MRPS25 (104047517): 28S ribosomal protein S25, mitochondrial [K17404]
- MRPS27 (104040077): 28S ribosomal protein S27, mitochondrial [K17406]
- MRPS28 (104049232): 28S ribosomal protein S28, mitochondrial [K17407]
- DAP3 (104042608): 28S ribosomal protein S29, mitochondrial [K17408]
- MRPS30 (104041521): 28S ribosomal protein S30, mitochondrial [K17409]
- MRPS33 (104050495): 28S ribosomal protein S33, mitochondrial [K17411]
- MRPS35 (104050774): 28S ribosomal protein S35, mitochondrial [K17413]
- KGD4 (104040753): 28S ribosomal protein S36, mitochondrial [K17414]
- AURKAIP1 (104052299): aurora kinase A-interacting protein [K16830]
- PTCD3 (104051902): pentatricopeptide repeat domain-containing protein 3, mitochondrial [K17659]
- RPL3L (104053224): LOW QUALITY PROTEIN: 60S ribosomal protein L3-like [K02925]
- RPL3 (104053614): 60S ribosomal protein L3 [K02925]
- RPL4 (104040922): LOW QUALITY PROTEIN: 60S ribosomal protein L4 [K02930]
- RPL5 (104039988): 60S ribosomal protein L5 [K02932]
- RPL6 (104046112): 60S ribosomal protein L6 [K02934]
- RPL7 (104041282): 60S ribosomal protein L7 [K02937]
- RPL7A (104049300): 60S ribosomal protein L7a [K02936]
- RPL8 (104044321): 60S ribosomal protein L8 [K02938]
- RPL9 (104052506): 60S ribosomal protein L9 [K02940]
- RPL10A (104040527): 60S ribosomal protein L10a [K02865]
- RPL11 (104044055): 60S ribosomal protein L11 [K02868]
- RPL12 (104039610): 60S ribosomal protein L12 [K02870]
- RPL13 (104045088): 60S ribosomal protein L13 [K02873]
- RPL14 (104041052): 60S ribosomal protein L14 [K02875]
- RPL15 (104044142): 60S ribosomal protein L15 [K02877]
- RPL17 (104044522): 60S ribosomal protein L17 [K02880]
- RPL18A (104051422): 60S ribosomal protein L18a [K02882]
- RPL19 (104047233): 60S ribosomal protein L19 [K02885]
- RPL21 (104045428): 60S ribosomal protein L21 [K02889]
- RPL22L1 (104053863): 60S ribosomal protein L22-like 1 [K02891]
- RPL23A (104040575): 60S ribosomal protein L23a [K02893]
- RPL24 (104041733): 60S ribosomal protein L24 [K02896]
- RSL24D1 (104046063): probable ribosome biogenesis protein RLP24 [K02896]
- RPL26L1 (104040026): 60S ribosomal protein L26 [K02898]
- RPL27A (104046790): 60S ribosomal protein L27a [K02900]
- RPL30 (104051580): 60S ribosomal protein L30 [K02908]
- RPL31 (104042911): 60S ribosomal protein L31 [K02910]
- RPL32 (104049110): LOW QUALITY PROTEIN: 60S ribosomal protein L32 [K02912]
- RPL34 (104041280): 60S ribosomal protein L34 [K02915]
- RPL35 (104040352): 60S ribosomal protein L35 [K02918]
- RPL35A (104046106): 60S ribosomal protein L35a [K02917]
- RPL36 (104046895): 60S ribosomal protein L36 [K02920]
- RPL37 (104040525): 60S ribosomal protein L37 [K02922]
- RPL37A (104047524): 60S ribosomal protein L37a [K02921]
- RPL39 (104050971): 60S ribosomal protein L39 [K02924]
- RPL36A (104050827): 60S ribosomal protein L36a [K02929]
- RPLP0 (104050075): LOW QUALITY PROTEIN: 60S acidic ribosomal protein P0 [K02941]
- RPLP2 (104040926): LOW QUALITY PROTEIN: 60S acidic ribosomal protein P2 [K02943]
- MRPL1 (104039449): 39S ribosomal protein L1, mitochondrial [K02863]
- MRPL3 (104044679): 39S ribosomal protein L3, mitochondrial [K02906]
- MRPL13 (104051436): 50S ribosomal protein L13, chloroplastic-like [K02871]
- MRPL14 (104041911): 39S ribosomal protein L14, mitochondrial [K02874]
- MRPL15 (104042653): 39S ribosomal protein L15, mitochondrial [K02876]
- MRPL18 (104040924): 39S ribosomal protein L18, mitochondrial [K02881]
- MRPL19 (104047110): 39S ribosomal protein L19, mitochondrial [K02884]
- MRPL20 (104039794): 39S ribosomal protein L20, mitochondrial [K02887]
- MRPL21 (104041786): 39S ribosomal protein L21, mitochondrial [K02888]
- MRPL22 (104039905): 39S ribosomal protein L22, mitochondrial [K02890]
- MRPL23 (104040377): 39S ribosomal protein L23, mitochondrial-like [K02892]
- MRPL27 (104043180): 39S ribosomal protein L27, mitochondrial [K02899]
- MRPL30 (104049216): 39S ribosomal protein L30, mitochondrial [K02907]
- MRPL32 (104040736): LOW QUALITY PROTEIN: 39S ribosomal protein L32, mitochondrial [K02911]
- MRPL33 (104045007): 39S ribosomal protein L33, mitochondrial [K02913]
- MRPL35 (104042762): 39S ribosomal protein L35, mitochondrial [K02916]
- MRPL37 (104047938): 39S ribosomal protein L37, mitochondrial [K17418]
- MRPL38 (104046152): 39S ribosomal protein L38, mitochondrial [K17419]
- MRPL39 (104039539): 39S ribosomal protein L39, mitochondrial [K17420]
- MRPL40 (104046998): 39S ribosomal protein L40, mitochondrial [K17421]
- MRPL42 (104050820): 39S ribosomal protein L42, mitochondrial [K17423]
- MRPL44 (104043599): 39S ribosomal protein L44, mitochondrial [K17425; EC 3.1.26.-]
- MRPL45 (104053536): 39S ribosomal protein L45, mitochondrial [K17426]
- MRPL46 (104043055): 39S ribosomal protein L46, mitochondrial [K17427]
- MRPL47 (104043544): 39S ribosomal protein L47, mitochondrial [K17428]
- MRPL48 (104040442): 39S ribosomal protein L48, mitochondrial [K17429]
- MRPL50 (104044489): 39S ribosomal protein L50, mitochondrial [K17431]
- MRPL53 (104052268): 39S ribosomal protein L53, mitochondrial [K17434]
- MRPL57 (104044883): ribosomal protein 63, mitochondrial [K29076]
- MRPL58 (104049859): peptidyl-tRNA hydrolase ICT1, mitochondrial [K15033; EC 3.1.1.29]
